# RNA biosynthesis > organelle machinery > transcriptional regulation > transcription factor (mTERF)

Organism: Oryza sativa Japonica Group
Source: MapMan bin assignment (MapMan store resource 541)

Genes assigned to this bin (33):
- LOC107276037 (26S proteasome regulatory subunit 6B homolog)
- LOC4330735 (transcription termination factor MTERF8, chloroplastic)
- LOC4330736 (transcription termination factor MTERF8, chloroplastic)
- LOC4330939 (transcription termination factor MTERF4, chloroplastic-like)
- LOC4332887 (protein SEEDLING LETHAL 1, chloroplastic)
- LOC4334343 (transcription termination factor MTEF1, chloroplastic)
- LOC4334719 (uncharacterized LOC4334719)
- LOC4337151 (transcription termination factor MTERF15, mitochondrial)
- LOC4338741 (transcription termination factor MTERF4, chloroplastic)
- LOC4338742 (transcription termination factor MTEF1, chloroplastic)
- LOC4338743 (Transcription termination factor MTERF4, chloroplastic)
- LOC4338789 (transcription termination factor MTERF8, chloroplastic)
- LOC4340536 (transcription termination factor MTERF4, chloroplastic)
- LOC4340540 (transcription termination factor MTEF1, chloroplastic)
- LOC4340542 (transcription termination factor MTERF9, chloroplastic)
- LOC4340543 (transcription termination factor MTERF8, chloroplastic)
- LOC4342349 (transcription termination factor MTERF2, chloroplastic)
- LOC4342999 (transcription termination factor MTEF18, mitochondrial)
- LOC4343048 (transcription termination factor MTERF2, chloroplastic)
- LOC4343734 (transcription termination factor MTERF9, chloroplastic)
- LOC4346032 (transcription termination factor MTERF6, chloroplastic/mitochondrial)
- LOC4346047 (transcription termination factor MTEF18, mitochondrial)
- LOC4350026 (transcription termination factor MTERF2, chloroplastic)
- LOC4350029 (uncharacterized LOC4350029)
- LOC4350189 (uncharacterized LOC4350189)
- LOC9267605 (transcription termination factor MTERF8, chloroplastic)
- LOC9270537 (pentatricopeptide repeat-containing protein At3g29230)
- LOC_Os01g27690
- LOC_Os02g36780
- LOC_Os02g39040
- LOC_Os06g12050
- LOC_Os06g12060
- LOC_Os06g12070

Identifier: 15.6.2.2
Parent bin: RNA biosynthesis > organelle machinery > transcriptional regulation
